Polypeptide chain elongation in Desulfoplanes formicivorans

Class: Protein biosynthesis. Proteins placed by automatic annotation (unreviewed entries).

Other members. Genes: efp (DPF_0885, A0A194ADM7)
